Alanine, aspartate and glutamate metabolism - Aquirufa lenticrescens
KEGG pathway alen00250
Organism: Aquirufa lenticrescens (Prokaryotes > Bacteria > Bacteroidota > Aquirufa)
Derived from the reference map by orthology, which does not show that the pathway is active here.
Class: Metabolism > Amino acid metabolism

Reactions:
  L-Glutamate <=> Ammonia + 2-Oxoglutarate. L-Glutamate + NADP+ + H2O <=> 2-Oxoglutarate + Ammonia + NADPH + H+ (R00248, EC 1.4.1.13). Catalysed by glutamate synthase (NADPH) large chain: gltB (G9X62_10500); glutamate synthase (NADPH) small chain: G9X62_10495.
  L-Glutamine + 2-Oxoglutarate => L-Glutamate. 2 L-Glutamate + NADP+ <=> L-Glutamine + 2-Oxoglutarate + NADPH + H+ (R00114, EC 1.4.1.13). Catalysed by glutamate synthase (NADPH) large chain: gltB; glutamate synthase (NADPH) small chain: G9X62_10495.
  L-Glutamate => L-Glutamine. ATP + L-Glutamate + Ammonia <=> ADP + Orthophosphate + L-Glutamine (R00253, EC 6.3.1.2). Catalysed by glutamine synthetase: G9X62_10020, G9X62_10025.
  L-Glutamine => Ammonia + L-Glutamate. L-Glutamine + H2O <=> L-Glutamate + Ammonia (R00256, EC 3.5.1.2, 6.3.5.5). Catalysed by carbamoyl-phosphate synthase large subunit: carB (G9X62_01645); carbamoyl-phosphate synthase small subunit: carA (G9X62_04460); phosphoribosylformylglycinamidine synthase subunit PurQ / glutaminase: purQ (G9X62_03820).
  L-Glutamine => Carbamoyl phosphate. 2 ATP + L-Glutamine + HCO3- + H2O <=> 2 ADP + Orthophosphate + L-Glutamate + Carbamoyl phosphate (R00575, EC 6.3.5.5). Catalysed by carbamoyl-phosphate synthase large subunit: carB; carbamoyl-phosphate synthase small subunit: carA.
  2-Oxoglutaramate => 2-Oxoglutarate. 2-Oxoglutaramate + H2O <=> 2-Oxoglutarate + Ammonia (R00269, EC 3.5.1.3). Catalysed by omega-amidase: G9X62_03545.
  L-Glutamine => D-Glucosamine 6-phosphate. L-Glutamine + D-Fructose 6-phosphate <=> L-Glutamate + D-Glucosamine 6-phosphate (R00768, EC 2.6.1.16). Catalysed by glutamine---fructose-6-phosphate transaminase (isomerizing): glmS (G9X62_07590).
  L-Glutamine => 5-Phosphoribosylamine. 5-Phosphoribosylamine + Diphosphate + L-Glutamate <=> L-Glutamine + 5-Phospho-alpha-D-ribose 1-diphosphate + H2O (R01072, EC 2.4.2.14). Catalysed by amidophosphoribosyltransferase: G9X62_07450.
  (S)-1-Pyrroline-5-carboxylate <=> L-Glutamate. (S)-1-Pyrroline-5-carboxylate + NAD+ + 2 H2O <=> L-Glutamate + NADH + H+ (R00707, EC 1.2.1.88). Catalysed by 1-pyrroline-5-carboxylate dehydrogenase: pruA (G9X62_06785).
  (S)-1-Pyrroline-5-carboxylate <=> L-Glutamate. (S)-1-Pyrroline-5-carboxylate + NADP+ + 2 H2O <=> L-Glutamate + NADPH + H+ (R00708, EC 1.2.1.88). Catalysed by 1-pyrroline-5-carboxylate dehydrogenase: pruA.
  L-Alanine <=> Pyruvate. L-Alanine + 2-Oxoglutarate <=> Pyruvate + L-Glutamate (R00258, EC 2.6.1.2). Catalysed by alanine-synthesizing transaminase: G9X62_10525.
  Pyruvate => L-Alanine. L-Alanine + NAD+ + H2O <=> Pyruvate + Ammonia + NADH + H+ (R00396, EC 1.4.1.1). Catalysed by alanine dehydrogenase: ald (G9X62_00130).
  2-Oxosuccinamate => Oxaloacetate. 2-Oxosuccinamate + H2O <=> Oxaloacetate + Ammonia (R00348, EC 3.5.1.3). Catalysed by omega-amidase: G9X62_03545.
  L-Aspartate <=> Oxaloacetate. L-Aspartate + 2-Oxoglutarate <=> Oxaloacetate + L-Glutamate (R00355, EC 2.6.1.1). Catalysed by aspartate aminotransferase: G9X62_01735.
  L-Aspartate => Oxaloacetate. L-Aspartate + H2O + Oxygen <=> Oxaloacetate + Ammonia + Hydrogen peroxide (R00357, EC 1.4.3.16). Catalysed by L-aspartate oxidase: nadB (G9X62_02660).
  L-Asparagine => L-Aspartate. L-Asparagine + H2O <=> L-Aspartate + Ammonia (R00485, EC 3.5.1.1). Catalysed by L-asparaginase: G9X62_05380.
  L-Aspartate => N6-(1,2-Dicarboxyethyl)-AMP. GTP + IMP + L-Aspartate <=> GDP + Orthophosphate + N6-(1,2-Dicarboxyethyl)-AMP (R01135, EC 6.3.4.4). Catalysed by adenylosuccinate synthase: G9X62_02635.
  N6-(1,2-Dicarboxyethyl)-AMP => Fumarate. N6-(1,2-Dicarboxyethyl)-AMP <=> Fumarate + AMP (R01083, EC 4.3.2.2). Catalysed by adenylosuccinate lyase: purB (G9X62_01230).
  L-Aspartate => N-Carbamoyl-L-aspartate. Carbamoyl phosphate + L-Aspartate <=> Orthophosphate + N-Carbamoyl-L-aspartate (R01397, EC 2.1.3.2). Catalysed by aspartate carbamoyltransferase catalytic subunit: G9X62_09405.
  L-Aspartate => N-(L-Arginino)succinate. ATP + L-Citrulline + L-Aspartate <=> AMP + Diphosphate + N-(L-Arginino)succinate (R01954, EC 6.3.4.5). Catalysed by argininosuccinate synthase: argG (G9X62_03370).
  N-(L-Arginino)succinate => Fumarate. N-(L-Arginino)succinate <=> Fumarate + L-Arginine (R01086, EC 4.3.2.1). Catalysed by argininosuccinate lyase: argH (G9X62_08000).
